Glycerol degradation via glycerol kinase pathway in Eutrema salsugineum

Class: Polyol metabolism. Proteins placed by automatic annotation (unreviewed entries).

Sub-pathway: sn-glycerol 3-phosphate from glycerol
Step 1 of 1: glycerol kinase (EC 2.7.1.30). Genes: EUTSA_v10018399mg (V4M7J2)
  glycerol + ATP = sn-glycerol 3-phosphate + ADP + H(+) [RHEA:21644]

Not placed at a step:
Other members. Genes: EUTSA_v10018399mg (V4KBI5)
